Murein Recycling in Defluviimonas indica DSM 24802
Subsystem of EMBL GEMs Defluviimonas indica DSM 24802, a genome-scale metabolic model of Defluviimonas indica DSM 24802. It holds 28 reactions and 16 genes.
The model file names no subsystems; reactions are grouped by the subsystem or pathway that their identifiers have in BiGG, VMH, KEGG or MetaCyc, so a group may be only a fragment of its pathway.

reaction | equation | compartment | EC | gene rule | PMID
MDDEP3pp: Murein D,D-endopeptidase (murein5px4p) (periplasm) | H2O + Two disacharide linked murein units, pentapeptide crosslinked tetrapeptide (A2pm->D-ala) (middle of chain) -> Two linked disacharide pentapeptide and tetrapeptide murein units (uncrosslinked, middle of chain) | periplasm | - | WP_035842955.1 or WP_035846556.1 | -
MDDEP4pp: Murein D,D-endopeptidase (murein4px4px4p) (periplasm) | H2O + Three disacharide linked murein units (tetrapeptide crosslinked tetrapeptide (A2pm->D-ala) & tetrapeptide corsslinked tetrapeptide (A2pm->D-ala)) (middle of chain) -> Three disacharide linked murein units (tetrapeptide crosslinked tetrapeptide (A2pm->D-ala), one uncrosslinked tetrapaptide) (middle of chain) | periplasm | - | WP_035842955.1 or WP_035846556.1 | -
MLTGY4pp: Murein lytic transglycosylase (murein4px4p4p) (periplasm) | Three disacharide linked murein units (tetrapeptide crosslinked tetrapeptide (A2pm->D-ala), one uncrosslinked tetrapaptide) (middle of chain) -> N-Acetyl-D-glucosamine(anhydrous)N-Acetylmuramyl-tetrapeptide + Two disacharide linked murein units, tetrapeptide corsslinked tetrapeptide (A2pm->D-ala) (middle of chain) | periplasm | - | WP_035839660.1 or WP_035844407.1 or WP_051646048.1 or WP_051646069.1 or WP_051646072.1 | -
AGM4PApp: N-Acetyl-D-glucosamine(anhydrous)N-Acetylmuramyl-tetrapeptide amidase (periplasm) | N-Acetyl-D-glucosamine(anhydrous)N-Acetylmuramyl-tetrapeptide + H2O -> L-alanine-D-glutamate-meso-2,6-diaminoheptanedioate-D-alanine + N-Acetyl-D-glucosamine(anhydrous)N-Acetylmuramic acid | periplasm | - | WP_035837429.1 | -
4PCPpp: Tetrapeptide L,D-carboxypeptidase (periplasm) | L-alanine-D-glutamate-meso-2,6-diaminoheptanedioate-D-alanine + H2O -> L-alanine-D-glutamate-meso-2,6-diaminoheptanedioate + D-Alanine | periplasm | - | - | -
3PEPTabcpp: Tripeptide (LalaDgluMdap) transport via ABC system (periplasm) | ATP [cytosol] + H2O [cytosol] + L-alanine-D-glutamate-meso-2,6-diaminoheptanedioate [periplasm] -> L-alanine-D-glutamate-meso-2,6-diaminoheptanedioate [cytosol] + ADP [cytosol] + H+ [cytosol] + Phosphate [cytosol] | several | - | - | -
LADGMDH: L-alanyl-gamma-D-glutamyl-meso-diaminopimelate hydrolase | L-alanine-D-glutamate-meso-2,6-diaminoheptanedioate + H2O -> Meso-2,6-Diaminoheptanedioate + L-alanine-D-glutamate | cytosol | - | - | -
ALAGLUE: L-alanyl-gamma-glutamate epimerase | L-alanine-D-glutamate <-> L-alanine-L-glutamate | cytosol | 5.1.1.20 | WP_035846414.1 | -
LALGP: L-alanyl-gamma-L-glutamate peptidase | L-alanine-L-glutamate + H2O -> L-Alanine + L-Glutamate | cytosol | 3.4.13.18 | - | -
AGM4Pt2pp: GlcNAc-anhMurNAc tetrapeptide transport in via proton symport (periplasm) | N-Acetyl-D-glucosamine(anhydrous)N-Acetylmuramyl-tetrapeptide [periplasm] + H+ [periplasm] -> N-Acetyl-D-glucosamine(anhydrous)N-Acetylmuramyl-tetrapeptide [cytosol] + H+ [cytosol] | several | - | - | -
AGM4PA: N-Acetyl-D-glucosamine(anhydrous)N-Acetylmuramyl-tetrapeptide amidase | N-Acetyl-D-glucosamine(anhydrous)N-Acetylmuramyl-tetrapeptide + H2O -> L-alanine-D-glutamate-meso-2,6-diaminoheptanedioate-D-alanine + N-Acetyl-D-glucosamine(anhydrous)N-Acetylmuramic acid | cytosol | - | WP_081825101.1 | -
4PCP: Tetrapeptide L,D-carboxypeptidase | L-alanine-D-glutamate-meso-2,6-diaminoheptanedioate-D-alanine + H2O -> L-alanine-D-glutamate-meso-2,6-diaminoheptanedioate + D-Alanine | cytosol | - | - | -
AGMH: N-Acetyl-D-glucosamine(anhydrous)N-Acetylmuramyl beta -1,4-N-acetylglucosaminidase | N-Acetyl-D-glucosamine(anhydrous)N-Acetylmuramic acid + H2O -> N-Acetyl-D-glucosamine + 1,6-anhydrous-N-Acetylmuramate | cytosol | - | WP_035843511.1 | -
ACGAMK: N-acetylglucosamine kinase | N-Acetyl-D-glucosamine + ATP -> N-Acetyl-D-glucosamine 6-phosphate + ADP + H+ | cytosol | 2.7.1.59 | - | -
ANHMK: 1,6-anhydrous-N-Acetylmuramate kinase | 1,6-anhydrous-N-Acetylmuramate + ATP + H2O -> N-acetylmuramate 6-phosphate + ADP + H+ | cytosol | - | WP_035837784.1 | -
AGM4PH: N-Acetyl-D-glucosamine(anhydrous)N-Acetylmuramyl-tetrapeptide beta -1,4-N-acetylglucosaminidase | N-Acetyl-D-glucosamine(anhydrous)N-Acetylmuramyl-tetrapeptide + H2O -> N-Acetyl-D-glucosamine + 1,6-anhydrous-N-Acetylmuramyl-tetrapeptide | cytosol | - | WP_035843511.1 | -
AM4PA: Anhydrous-N-Acetylmuramyl-tetrapeptide amidase | 1,6-anhydrous-N-Acetylmuramyl-tetrapeptide + H2O -> L-alanine-D-glutamate-meso-2,6-diaminoheptanedioate-D-alanine + 1,6-anhydrous-N-Acetylmuramate | cytosol | - | WP_081825101.1 | -
MDDEP1pp: Murein D,D-endopeptidase (murein4px4p) (periplasm) | H2O + Two disacharide linked murein units, tetrapeptide corsslinked tetrapeptide (A2pm->D-ala) (middle of chain) -> Two linked disacharide tetrapeptide murein units (uncrosslinked, middle of chain) | periplasm | - | WP_035842955.1 or WP_035846556.1 | -
MLTGY1pp: Murein lytic transglycosylase (murein4p4p) (periplasm) | Two linked disacharide tetrapeptide murein units (uncrosslinked, middle of chain) -> 2 N-Acetyl-D-glucosamine(anhydrous)N-Acetylmuramyl-tetrapeptide | periplasm | - | WP_035839660.1 or WP_035844407.1 or WP_051646048.1 or WP_051646069.1 or WP_051646072.1 | -
MLDEP1pp: Murein L,D-endopeptidase (murein3px3p) (periplasm) | H2O + Two disacharide linked murein units, tripeptide crosslinked tripeptide (A2pm->A2pm) (middle of chain) -> Two linked disacharide tripeptide murein units (uncrosslinked, middle of chain) | periplasm | - | WP_035838240.1 or WP_051646202.1 or WP_081825135.1 or WP_081825206.1 | -
MLTGY3pp: Murein lytic transglycosylase (murein3p3p) (periplasm) | Two linked disacharide tripeptide murein units (uncrosslinked, middle of chain) -> 2 N-Acetyl-D-glucosamine(anhydrous)N-Acetylmuramyl-tripeptide | periplasm | - | WP_035839660.1 or WP_035844407.1 or WP_051646048.1 or WP_051646069.1 or WP_051646072.1 | -
AGM3PApp: N-Acetyl-D-glucosamine(anhydrous)N-Acetylmuramyl-tripeptide amidase (periplasm) | N-Acetyl-D-glucosamine(anhydrous)N-Acetylmuramyl-tripeptide + H2O -> L-alanine-D-glutamate-meso-2,6-diaminoheptanedioate + N-Acetyl-D-glucosamine(anhydrous)N-Acetylmuramic acid | periplasm | - | WP_035837429.1 | -
AGM3Pt2pp: GlcNAc-anhMurNAc tripeptide transport in via proton symport (periplasm) | N-Acetyl-D-glucosamine(anhydrous)N-Acetylmuramyl-tripeptide [periplasm] + H+ [periplasm] -> N-Acetyl-D-glucosamine(anhydrous)N-Acetylmuramyl-tripeptide [cytosol] + H+ [cytosol] | several | - | - | -
AGM3PA: N-Acetyl-D-glucosamine(anhydrous)N-Acetylmuramyl-tripeptide amidase | N-Acetyl-D-glucosamine(anhydrous)N-Acetylmuramyl-tripeptide + H2O -> L-alanine-D-glutamate-meso-2,6-diaminoheptanedioate + N-Acetyl-D-glucosamine(anhydrous)N-Acetylmuramic acid | cytosol | - | WP_081825101.1 | -
AGM3PH: N-Acetyl-D-glucosamine(anhydrous)N-Acetylmuramyl-tripeptide beta -1,4-N-acetylglucosaminidase | N-Acetyl-D-glucosamine(anhydrous)N-Acetylmuramyl-tripeptide + H2O -> N-Acetyl-D-glucosamine + 1,6-anhydrous-N-Acetylmuramyl-tripeptide | cytosol | - | WP_035843511.1 | -
AM3PA: Anhydrous-N-Acetylmuramyl-tripeptide amidase | 1,6-anhydrous-N-Acetylmuramyl-tripeptide + H2O -> L-alanine-D-glutamate-meso-2,6-diaminoheptanedioate + 1,6-anhydrous-N-Acetylmuramate | cytosol | - | WP_081825101.1 | -
MLDEP2pp: Murein L,D-endopeptidase (murein5px3p) (periplasm) | H2O + Two disacharide linked murein units, pentapeptide corsslinked tripeptide (A2pm->A2pm) (middle of chain) -> Two linked disacharide pentapeptide and tripeptide murein units (uncrosslinked, middle of chain) | periplasm | - | WP_035838240.1 or WP_051646202.1 or WP_081825135.1 or WP_081825206.1 | -
MLTGY2pp: Murein lytic transglycosylase (murein4p3p) (periplasm) | Two linked disacharide tetrapeptide and tripeptide murein units (uncrosslinked, middle of chain) -> N-Acetyl-D-glucosamine(anhydrous)N-Acetylmuramyl-tripeptide + N-Acetyl-D-glucosamine(anhydrous)N-Acetylmuramyl-tetrapeptide | periplasm | - | WP_035839660.1 or WP_035844407.1 or WP_051646048.1 or WP_051646069.1 or WP_051646072.1 | -